23S rRNA modification in Conexibacter woesei DSM 14684

Genome GCF_000025265.1 (Actinomycetota); 6 of 12 orthologous groups present.

- RlmH, 23S rRNA pseudoU1915 N3-methylase RlmH (COG1576; EC 2.1.1.177): CWOE_RS22690 (WP_012935982.1, 134 aa)
- RlmK, 23S rRNA G2069 N7-methylase RlmK or C1962 C5-methylase RlmI (COG1092; EC 2.1.1.264): CWOE_RS06185 (WP_012932714.1, 277 aa)
- RlmN, 23S rRNA A2503 and tRNA A37 adenine C2-methylase RlmN (COG0820; EC 2.1.1.192): CWOE_RS18750 (WP_012935213.1, 329 aa)
- RlhA, 23S rRNA C2501 and tRNA U34 5'-hydroxylation protein RlhA/YrrN/YrrO (COG0826): CWOE_RS25705 (WP_012936584.1, 333 aa)
- RluA, 23S rRNA- or tRNA-specific pseudouridine synthase RluA (COG0564; EC 5.4.99.28;EC 5.4.99.29): CWOE_RS17575 (WP_012934987.1, 299 aa)
- YhaM, 23S rRNA maturation 3'-5' exoribonuclease YhaM (COG3481): CWOE_RS29260 (WP_012937279.1, 295 aa), CWOE_RS31725 (WP_012937236.1, 327 aa)
Not found in this genome: RlmE (COG0293), RlmF (COG3129), RlmJ (COG2961), RlmL (COG0116), RlmM (COG2933), MrnC (COG1939)
